Neomycin, kanamycin and gentamicin biosynthesis - Sus scrofa (pig)
KEGG pathway ssc00524
Organism: Sus scrofa (pig) (Eukaryotes > Animals > Mammals > Artiodactyla)
The steps and any description are KEGG's general ones. This genome's genes are matched to them by orthology.
Class: Metabolism > Biosynthesis of other secondary metabolites

Reactions:
  D-Glucose => D-Glucose 6-phosphate. ATP + D-Glucose <=> ADP + D-Glucose 6-phosphate (R00299, EC 2.7.1.1, 2.7.1.2). Catalysed by hexokinase: HK1 (100152344), HKDC1 (100153520), HK3 (100522855), HK2 (494561); glucokinase: GCK (100514142).

Compounds on the reference map, across all species:
L-Glutamate; UDP-glucose; D-Glucose; UDP-N-acetyl-alpha-D-glucosamine; D-Glucose 6-phosphate; Acyl-carrier protein; Tobramycin; Kanamycin B; Paromomycin; Gentamicin C1a; Neamine; Apramycin; Neomycin B; Paromamine; Ribostamycin; Kanamycin A; Kanamycin C; Gentamicin A; Gentamicin C2; 2-Deoxystreptamine; Gentamicin C1; UDP-3-ketoglucose; UDP-kanosamine; Neomycin C; 2-Deoxy-scyllo-inosose; 2-Deoxy-scyllo-inosamine; 3-Amino-2,3-dideoxy-scyllo-inosose; 2'-N-Acetylparomamine; 6'-Dehydro-6'-oxoparomamine; Xylostasin; Butirosin A; Butirosin B; 2'''-N-Acetyl-6'''-deamino-6'''-hydroxyneomycin C; 6'''-Deamino-6'''-hydroxyneomycin C; 6'''-Deamino-6'''-oxoneomycin C; Gentamicin A2; Gentamicin X2; Antibiotic G-418; Antibiotic JI-20A; Antibiotic JI-20B; Gentamicin C2b; Lividomycin A; Paromomycin II; Oxyapramycin; Nebramycin factor 4; Nebramycin 5'; 5-Ribosylparomamine; Lividomycin B; 5''-Phosphoribostamycin; gamma-L-Glutamyl-butirosin B; gamma-L-Glutamyl-[acp]; 4-Aminobutyryl-[acp]; 4-(gamma-L-Glutamylamino)butanoyl-[acp]; 4-(gamma-L-Glutamylamino)-(2S)-2-hydroxybutanoyl-[acp]; 2'-Deamino-2'-hydroxyneamine; 2'-Deamino-2'-hydroxy-6'-dehydroparomamine; 2'-Deamino-2'-hydroxyparomamine; 2'-Dehydrokanamycin A; Kanamycin X; 6''-O-Carbamoylkanamycin A; 3''-Oxoribostamycin; 6'-Oxokanamycin X; 6'-Oxokanamycin C; Kanamycin D; 3''-Deamino-3''-hydroxykanamycin B; Lividamine; 6'-Oxolividamine; 4'-Oxolividamine; 4'-Oxonebramine; Nebramine; 5''-Phosphoribosylparomamine; 2'''-N-Acetyl-6'''-deamino-6'''-hydroxyparomomycin II; 6'''-Deamino-6'''-hydroxyparomomycin II; 6'''-Deamino-6'''-oxoparomomycin II; 5'''-epi-Lividomycin B; 3''-Oxogentamicin A2; 3''-Amino-3''-deoxygentamicin A2; 6'-Oxogentamicin X2; 6'-Oxo-G418; Antibiotic JI-20Ba; Gentamicin C2a

Drugs:
  Tobramycin (JP18/USP); Apramycin (USAN/INN); Framycetin (INN); Paromomycin (INN); Bekanamycin (INN); Micronomicin (DCF); Ribostamycin (INN)

Related pathways:
  Amino sugar and nucleotide sugar metabolism

References:
  Kudo F and Eguchi T. Biosynthetic enzymes for the aminoglycosides butirosin and neomycin. Methods Enzymol 459:493-519 (2009) doi:10.1016/S0076-6879(09)04620-5
  Kudo F and Eguchi T. Biosynthetic genes for aminoglycoside antibiotics. J Antibiot (Tokyo) 62:471-81 (2009) doi:10.1038/ja.2009.76
  Nango E et al. Structure of 2-deoxy-scyllo-inosose synthase, a key enzyme in the biosynthesis of 2-deoxystreptamine-containing aminoglycoside antibiotics, in complex with a mechanism-based inhibitor and NAD+. Proteins 70:517-27 (2008) doi:10.1002/prot.21526
  Yokoyama K et al. Stereochemical recognition of doubly functional aminotransferase in 2-deoxystreptamine biosynthesis. J Am Chem Soc 127:5869-74 (2005) doi:10.1021/ja0445948
  Tamegai H et al. Identification of L-glutamine: 2-deoxy-scyllo-inosose aminotransferase required for the biosynthesis of butirosin in Bacillus circulans. J Antibiot (Tokyo) 55:707-14 (2002) doi:10.7164/antibiotics.55.707
  Kudo F et al. Biosynthesis of 2-deoxystreptamine by three crucial enzymes in Streptomyces fradiae NBRC 12773. J Antibiot (Tokyo) 58:766-74 (2005) doi:10.1038/ja.2005.104
  Yokoyama K et al. Mechanistic study on the reaction of a radical SAM dehydrogenase BtrN by electron paramagnetic resonance spectroscopy. Biochemistry 47:8950-60 (2008) doi:10.1021/bi800509x
  Yokoyama K et al. Characterization and mechanistic study of a radical SAM dehydrogenase in the biosynthesis of butirosin. J Am Chem Soc 129:15147-55 (2007) doi:10.1021/ja072481t
  Yokoyama K et al. Involvement of two distinct N-acetylglucosaminyltransferases and a dual-function deacetylase in neomycin biosynthesis. Chembiochem 9:865-9 (2008) doi:10.1002/cbic.200700717
  Fan Q et al. The neomycin biosynthetic gene cluster of Streptomyces fradiae NCIMB 8233: genetic and biochemical evidence for the roles of two glycosyltransferases and a deacetylase. Org Biomol Chem 6:3306-14 (2008) doi:10.1039/b808734b
  Truman AW et al. Characterization of the enzyme BtrD from Bacillus circulans and revision of its functional assignment in the biosynthesis of butirosin. Angew Chem Int Ed Engl 46:1462-4 (2007) doi:10.1002/anie.200604194
  Kudo F et al. Unique O-ribosylation in the biosynthesis of butirosin. Bioorg Med Chem 15:4360-8 (2007) doi:10.1016/j.bmc.2007.04.040
  Yukita T et al. Biosynthesis of (2R)-4-amino-2-hydroxybutyric acid, unique and biologically significant substituent in butirosins. J Antibiot (Tokyo) 56:497-500 (2003) doi:10.7164/antibiotics.56.497
  Li Y et al. Biosynthesis of the unique amino acid side chain of butirosin: possible protective-group chemistry in an acyl carrier protein-mediated pathway. Chem Biol 12:665-75 (2005) doi:10.1016/j.chembiol.2005.04.010
  Llewellyn NM et al. Biosynthesis of butirosin: transfer and deprotection of the unique amino acid side chain. Chem Biol 14:379-86 (2007) doi:10.1016/j.chembiol.2007.02.005
  Llewellyn NM and Spencer JB. Chemoenzymatic acylation of aminoglycoside antibiotics. Chem Commun (Camb) 3786-8 (2008) doi:10.1039/b802248h
  Nepal KK et al. Heterologous production of paromamine in Streptomyces lividans TK24 using kanamycin biosynthetic genes from Streptomyces kanamyceticus ATCC12853. Mol Cells 27:601-8 (2009) doi:10.1007/s10059-009-0080-5
  Park JW et al. Discovery of parallel pathways of kanamycin biosynthesis allows antibiotic manipulation. Nat Chem Biol 7:843-52 (2011) doi:10.1038/nchembio.671
  Arya DP (ed). Aminoglycoside antibiotics: From chemical biology to drug discovery Wiley-Interscience (2007)
  Park SR et al. 2-Deoxystreptamine-containing aminoglycoside antibiotics: recent advances in the characterization and manipulation of their biosynthetic pathways. Nat Prod Rep 30:11-20 (2013) doi:10.1039/c2np20092a
  Llewellyn NM and Spencer JB. Biosynthesis of 2-deoxystreptamine-containing aminoglycoside antibiotics. Nat Prod Rep 23:864-74 (2006) doi:10.1039/b604709m
  Kudo F and Eguchi T. Aminoglycoside Antibiotics: New Insights into the Biosynthetic Machinery of Old Drugs. Chem Rec 16:4-18 (2016) doi:10.1002/tcr.201500210
  Takeishi R et al. Epimerization at C-3'' in butirosin biosynthesis by an NAD(+) -dependent dehydrogenase BtrE and an NADPH-dependent reductase BtrF. Chembiochem 16:487-95 (2015) doi:10.1002/cbic.201402612
  Lv M et al. Characterization of a C3 Deoxygenation Pathway Reveals a Key Branch Point in Aminoglycoside Biosynthesis. J Am Chem Soc 138:6427-35 (2016) doi:10.1021/jacs.6b02221
  Clausnitzer D et al. The oxidoreductases LivQ and NeoQ are responsible for the different 6'-modifications in the aminoglycosides lividomycin and neomycin. J Appl Microbiol 111:642-51 (2011) doi:10.1111/j.1365-2672.2011.05082.x
  Park JW et al. Genetic dissection of the biosynthetic route to gentamicin A2 by heterologous expression of its minimal gene set. Proc Natl Acad Sci U S A 105:8399-404 (2008) doi:10.1073/pnas.0803164105
  Huang C et al. Delineating the biosynthesis of gentamicin x2, the common precursor of the gentamicin C antibiotic complex. Chem Biol 22:251-61 (2015) doi:10.1016/j.chembiol.2014.12.012
  Guo J et al. Specificity and promiscuity at the branch point in gentamicin biosynthesis. Chem Biol 21:608-18 (2014) doi:10.1016/j.chembiol.2014.03.005
  Gu Y et al. Biosynthesis of Epimers C2 and C2a in the Gentamicin C Complex. Chembiochem 16:1933-1942 (2015) doi:10.1002/cbic.201500258
  Kim HJ et al. GenK-catalyzed C-6' methylation in the biosynthesis of gentamicin: isolation and characterization of a cobalamin-dependent radical SAM enzyme. J Am Chem Soc 135:8093-6 (2013) doi:10.1021/ja312641f
